AGORA2 Klebsiella pneumoniae ERR2221118: Glutathione metabolism
Organism: Klebsiella pneumoniae ERR2221118
8 reactions and 14 genes.
Reactions are grouped by the subsystem they have in other AGORA2 strains.

reaction | equation | compartment | EC | gene rule | PMID
5GLUP5T1: (5-Glutamyl)-peptide:amino-acid 5-glutamyltransferase | L-3-Cyanoalanine + L-glutamate + H+ <-> gamma-Glutamyl-beta-cyanoalanine + H2O | cytoplasm | 2.3.2.2 | ERR2221118.contigs.RAST.CDS.1133 or ERR2221118.contigs.RAST.CDS.5055 | -
5GLUP5T2: (5-Glutamyl)-peptide:amino-acid 5-glutamyltransferase | L-3-Cyanoalanine + L-glutamate + 2 H+ -> gamma-Glutamyl-3-aminopropiononitrile + CO2 + H2O | cytoplasm | 2.3.2.2 | ERR2221118.contigs.RAST.CDS.5055 or ERR2221118.contigs.RAST.CDS.1133 | -
AMPTASECG: Alanyl Aminopeptidase (Cys-Gly) | L-cysteinylglycine + H2O -> L-cysteine + Glycine | cytoplasm | 3.4.11.1, 3.4.11.2, 3.4.11.23, 3.4.13.-, 3.4.13.18 | ERR2221118.contigs.RAST.CDS.5488 or ERR2221118.contigs.RAST.CDS.22 or ERR2221118.contigs.RAST.CDS.2055 or ERR2221118.contigs.RAST.CDS.1257 or ERR2221118.contigs.RAST.CDS.3168 or ERR2221118.contigs.RAST.CDS.3019 or ERR2221118.contigs.RAST.CDS.1801 or ERR2221118.contigs.RAST.CDS.3264 or ERR2221118.contigs.RAST.CDS.1801 | -
GLUCYS: Gamma-Glutamylcysteine Synthetase | ATP + L-cysteine + L-glutamate -> ADP + gamma-L-Glutamyl-L-cysteine + H+ + phosphate | cytoplasm | 6.3.2.2 | ERR2221118.contigs.RAST.CDS.4343 | -
GTHS: Glutathione Synthetase | ATP + gamma-L-Glutamyl-L-cysteine + Glycine -> ADP + Reduced glutathione + H+ + phosphate | cytoplasm | 6.3.2.3 | ERR2221118.contigs.RAST.CDS.1311 | -
GTHP: Glutathione Peroxidase | 2 Reduced glutathione + Hydrogen peroxide -> Oxidized glutathione + 2 H2O | cytoplasm | 1.11.1.9 | ERR2221118.contigs.RAST.CDS.3467 | -
GTHRD: glutathione disulfide reductase | 2 Reduced glutathione + NADP+ <-> Oxidized glutathione + H+ + NADPH | cytoplasm | 1.8.1.7 | ERR2221118.contigs.RAST.CDS.4775 | -
GGTA: Gamma-glutamyltransferase | L-cysteinylglycine + L-glutamate -> Reduced glutathione + H2O | cytoplasm | 2.3.2.2 | ERR2221118.contigs.RAST.CDS.1133 or ERR2221118.contigs.RAST.CDS.5055 | -